NAD Metabolism in Ruegeria halocynthiae MOLA R1 13b
Subsystem of EMBL GEMs Ruegeria halocynthiae MOLA R1 13b, a genome-scale metabolic model of Ruegeria halocynthiae MOLA R1 13b. It holds 5 reactions and 4 genes.
The model file names no subsystems; reactions are grouped by the subsystem or pathway that their identifiers have in BiGG, VMH, KEGG or MetaCyc, so a group may be only a fragment of its pathway.

- ATP + Deamino-NAD+ + L-Glutamine + H2O => AMP + L-Glutamate + H+ + NAD+ + Diphosphate in the cytosol. Nicotinate-mononucleotide adenylyltransferase (EC 6.3.5.1), encoded by WP_037317014.1.
- H2O + NMN => Phosphate + N Ribosylnicotinamide C11H15N2O5 in the cytosol. Nicotinamide ribonucleotide phosphohydrolase (EC 3.1.3.5), encoded by WP_037316354.1 or WP_037316733.1.
- Phosphate + N Ribosylnicotinamide C11H15N2O5 <=> H+ + Nicotinamide + Alpha-D-Ribose 1-phosphate in the cytosol. Purine nucleoside phosphorylase (EC 2.4.2.1), encoded by WP_037316765.1.
- ATP + Nicotinate D-ribonucleoside => ADP + H+ + Nicotinate D-ribonucleotide in the cytosol. Nicotinate D-ribonucleotide synthase (ATP) (EC 2.7.1.173), encoded by WP_037316733.1.
- H2O + Nicotinate D-ribonucleotide => Phosphate + Nicotinate D-ribonucleoside in the cytosol. 5'-nucleotidase (EC 3.1.3.5), encoded by WP_037316354.1.